Gut microbiome atlas model msp_0267: Pentose and glucuronate interconversions
Organism: unclassified Bacteroides (metagenomic species pangenome msp_0267)
22 reactions.
The model file names no subsystems; reactions are grouped by the subsystem or pathway that their identifiers have in BiGG, VMH, KEGG or MetaCyc, so a group may be only a fragment of its pathway.

1. UTP:alpha-D-glucose-1-phosphate uridylyltransferase (rxn00213), EC 2.7.7.9
   UTP + Glucose-1-phosphate ⇌ PPi + UDP-glucose  (cytosol)

2. UDPglucose:NAD+ oxidoreductase (rxn00211), EC 1.1.1.22
   H2O + 2 NAD + UDP-glucose → 2 NADH + 3 H+ + UDPglucuronate  (cytosol)

3. D-xylose:NADP+ 1-oxidoreductase (rxn01042), EC 1.1.1.179
   NADP + Xylose ⇌ NADPH + H+ + D-Xylonolactone  (cytosol)

4. D-Xylose ketol-isomerase (rxn01044), EC 5.3.1.5
   Xylose ⇌ D-Lyxulose  (cytosol)

5. ATP:D-xylulose 5-phosphotransferase (rxn01199), EC 2.7.1.17
   ATP + D-Lyxulose → ADP + D-Xylulose5-phosphate  (cytosol)

6. L-ribulose-5-phosphate 4-epimerase (rxn04082), EC 5.1.3.4
   L-ribulose-5-phosphate ⇌ D-Xylulose5-phosphate  (cytosol)

7. ATP:D-ribulose 5-phosphotransferase (rxn01114), EC 2.7.1.16, 2.7.1.47
   ATP + D-Ribulose → ADP + D-Ribulose5-phosphate  (cytosol)

8. D-Altronate hydro-lyase (rxn01122), EC 4.2.1.7
   D-Altronate → H2O + 2-keto-3-deoxygluconate  (cytosol)

9. L-Arabinose ketol-isomerase (rxn01292), EC 5.3.1.4
   L-Arabinose ⇌ L-Ribulose  (cytosol)

10. ATP:L-ribulose 5-phosphotransferase (rxn01763), EC 2.7.1.16
   ATP + L-Ribulose → ADP + L-ribulose-5-phosphate  (cytosol)

11. ATP:L-rhamnulose 1-phosphotransferase (rxn01390), EC 2.7.1.5
   ATP + L-Lyxulose ⇌ ADP + L-Xylulose 1-phosphate  (cytosol)

12. L-Xylulose 1-phosphate lactaldehyde-lyase (rxn01308), EC 4.1.2.19
   L-Xylulose 1-phosphate → Glycerone-phosphate + Glycolaldehyde  (cytosol)

13. D-Altronate:NAD+ 3-oxidoreductase (rxn01857), EC 1.1.1.58
   NAD + D-Altronate ⇌ NADH + H+ + D-Tagaturonate  (cytosol)

14. D-Galacturonate ketol-isomerase (rxn01457), EC 5.3.1.12
   D-Galacturonate ⇌ D-Tagaturonate  (cytosol)

15. CTP:D-ribitol-5-phosphate cytidylyltransferase (rxn02089), EC 2.7.7.40
   CTP + Ribitol 5-phosphate ⇌ PPi + CDP-ribitol  (cytosol)

16. 4-(4-Deoxy-alpha-D-gluc-4-enuronosyl)-D-galacturonate lyase (rxn03042), EC 4.2.2.6
   4-(4-Deoxy-alpha-D-gluc-4-enuronosyl)-D-galacturonate → 2 5-Dehydro-4-deoxy-D-glucuronate  (cytosol)

17. 5-Dehydro-4-deoxy-D-glucuronate ketol-isomerase (rxn03043), EC 5.3.1.17
   5-Dehydro-4-deoxy-D-glucuronate ⇌ 2,5-Diketo-3-deoxy-D-gluconate  (cytosol)

18. 2-Dehydro-3-deoxy-D-gluconate:NAD+ 5-oxidoreductase (rxn01124), EC 1.1.1.125, 1.1.1.127
   NADH + H+ + 2,5-Diketo-3-deoxy-D-gluconate → NAD + 2-keto-3-deoxygluconate  (cytosol)

19. D-mannonate hydro-lyase (rxn03885), EC 4.2.1.8
   D-Mannonate → H2O + 2-keto-3-deoxygluconate  (cytosol)

20. rxn05122, EC 3.2.1.67
   H2O + Digalacturonate → 2 D-Galacturonate  (cytosol)

21. beta-D-Glucuronoside glucuronosohydrolase (rxn06005), EC 3.2.1.31
   H2O + Glucuronide → Alcohol + Glucuronate  (cytosol)

22. D-Glucuronate ketol-isomerase (rxn01080), EC 5.3.1.12
   Glucuronate ⇌ D-Fructuronate  (cytosol)